Organism: Subtercola vilae. Proteins placed by automatic annotation (unreviewed entries).

Sub-pathway: L-tryptophan from chorismate
Step 1 of 5: anthranilate synthase (EC 4.1.3.27). Genes: trpE (D4765_07975, A0A4T2C2Q7)
  chorismate + L-glutamine = anthranilate + pyruvate + L-glutamate + H(+) [RHEA:21732]
Step 2 of 5: anthranilate phosphoribosyltransferase (EC 2.4.2.18). Genes: trpD (D4765_12840, A0A4T2BSQ2)
  N-(5-phospho-beta-D-ribosyl)anthranilate + diphosphate = 5-phospho-alpha-D-ribose 1-diphosphate + anthranilate [RHEA:11768]
Step 4 of 5: indole-3-glycerol-phosphate synthase (EC 4.1.1.48). Genes: trpC (D4765_07990, A0A4V4RFG8)
  1-(2-carboxyphenylamino)-1-deoxy-D-ribulose 5-phosphate + H(+) = (1S,2R)-1-C-(indol-3-yl)glycerol 3-phosphate + CO2 + H2O [RHEA:23476]
Step 5 of 5: tryptophan synthase (EC 4.2.1.20). Genes: trpB (D4765_07995, A0A4T2C0P5), trpA (D4765_08000, A0A4T2C5I0)
  (1S,2R)-1-C-(indol-3-yl)glycerol 3-phosphate + L-serine = D-glyceraldehyde 3-phosphate + L-tryptophan + H2O [RHEA:10532]

Pathway: L-tryptophan biosynthesis (amino-acid biosynthesis) in Subtercola vilae.
